Phytohormone action > abscisic acid > transport > abscisic acid transporter (AIT)
Malus domestica, MapMan bin assignment (PLAZA 5.0)

Identifier: 11.1.4.1
Parent bin: Phytohormone action > abscisic acid > transport

Genes assigned to this bin (4):
MD10G1153900, MD13G1079300, MD14G1194100, MD16G1079100
